EMBL GEMs Flavobacterium urocaniciphilum DSM 27078: Pentose phosphate pathway
Organism: Flavobacterium urocaniciphilum DSM 27078
7 reactions and 7 genes.
The model file names no subsystems; reactions are grouped by the subsystem or pathway that their identifiers have in BiGG, VMH, KEGG or MetaCyc, so a group may be only a fragment of its pathway.

reaction | equation | compartment | EC | gene rule | PMID
Ribose-5-phosphate isomerase | Alpha-D-Ribose 5-phosphate <-> D-Ribulose 5-phosphate | cytosol | 5.3.1.6 | WP_091467343.1 | -
Ribulose 5-phosphate 3-epimerase | D-Ribulose 5-phosphate <-> D-Xylulose 5-phosphate | cytosol | 5.1.3.1 | WP_091466211.1 | -
Transketolase | Alpha-D-Ribose 5-phosphate + D-Xylulose 5-phosphate <-> Glyceraldehyde 3-phosphate + Sedoheptulose 7-phosphate | cytosol | 2.2.1.1 | WP_091464464.1 and WP_091464467.1 | -
Transaldolase | Glyceraldehyde 3-phosphate + Sedoheptulose 7-phosphate <-> D-Erythrose 4-phosphate + D-Fructose 6-phosphate | cytosol | 2.2.1.2 | WP_091464942.1 | -
Sedoheptulose 1,7-bisphosphate D-glyceraldehyde-3-phosphate-lyase | Sedoheptulose 1,7-bisphosphate <-> Dihydroxyacetone phosphate + D-Erythrose 4-phosphate | cytosol | 4.1.2.13 | WP_091467900.1 | -
Transketolase | D-Erythrose 4-phosphate + D-Xylulose 5-phosphate <-> D-Fructose 6-phosphate + Glyceraldehyde 3-phosphate | cytosol | 2.2.1.1 | WP_091464464.1 and WP_091464467.1 | -
Phosphofructokinase (s7p) | ATP + Sedoheptulose 7-phosphate -> ADP + H+ + Sedoheptulose 1,7-bisphosphate | cytosol | 2.7.1.11 | WP_091464694.1 | -

Genes: WP_091467900.1, WP_091464694.1, WP_091466211.1, WP_091467343.1, WP_091464942.1, WP_091464464.1, WP_091464467.1